Organism: Rugamonas brunnea. Proteins placed by automatic annotation (unreviewed entries).

Member: 3-hydroxyacyl-CoA dehydrogenase (EC 1.1.1.35). Genes: H3H37_10325 (A0A7W2ERT6), H3H37_11535 (A0A7W2ES78), H3H37_16780 (A0A7W2EU77)
  a (3S)-3-hydroxyacyl-CoA + NAD(+) = a 3-oxoacyl-CoA + NADH + H(+) [RHEA:22432]
Other members. Genes: H3H37_12585 (A0A7W2ESP6)

Pathway: fatty acid beta-oxidation (lipid metabolism) in Rugamonas brunnea.
